Pyridoxal 5'-phosphate salvage in Amborella trichopoda

Class: Cofactor metabolism. Proteins placed by automatic annotation (unreviewed entries).

Sub-pathway: pyridoxal 5'-phosphate from pyridoxamine 5'-phosphate
Step 1 of 1: NAD(P)H-hydrate epimerase (EC 5.1.99.6). Genes: AMTR_s00135p00077960 (W1P5G7)
  (6R)-NADHX = (6S)-NADHX [RHEA:32215]
  (6R)-NADPHX = (6S)-NADPHX [RHEA:32227]

Not placed at a step:
Other members. Genes: AMTR_s00069p00088480 (U5DD32)
